# Cell wall organisation > cell wall hydroxycinnamic acids

Organism: Eragrostis curvula
Source: MapMan bin assignment (PLAZA 5.0)

Cell wall organisation > cell wall hydroxycinnamic acids > hydroxycinnamaldehyde dehydrogenase (6):
EJB05_16154 EJB05_54061 EJB05_54060 EJB05_41408 EJB05_16155 EJB05_16152

Identifier: 21.5
Parent bin: Cell wall organisation
Child terms with annotated genes: Cell wall organisation > cell wall hydroxycinnamic acids > hydroxycinnamaldehyde dehydrogenase (6)
